Ascorbate and aldarate metabolism in Candidatus Moranella endobia PCIT
Subsystem of KBase model GCF_000219175.1, a genome-scale metabolic model of Candidatus Moranella endobia PCIT. It holds 4 reactions.
The model file names no subsystems; reactions are grouped by the subsystem or pathway that their identifiers have in BiGG, VMH, KEGG or MetaCyc, so a group may be only a fragment of its pathway.

1. 2-dehydro-3-deoxy-L-pentonate glycolaldehyde-lyase (pyruvate-forming) (rxn01307_c0), EC 4.1.2.18, 4.1.2.28
   Pyruvate + Glycolaldehyde -> 2-Dehydro-3-deoxy-L-pentonate  (cytosol)

2. 2-Dehydro-3-deoxy-L-arabinonate hydro-lyase (rxn01633_c0), EC 4.2.1.141, 4.2.1.43
   2-Dehydro-3-deoxy-L-pentonate -> H2O + 2,5-Dioxopentanoate  (cytosol)

3. 5-Dehydro-4-deoxy-D-glucarate tartronate-semialdehyde-lyase (rxn01990_c0), EC 4.1.2.20
   Pyruvate + Tartronate semialdehyde -> 5-Dehydro-4-deoxy-D-glucarate  (cytosol)

4. 5-Dehydro-4-deoxy-D-glucarate hydro-lyase (decarboxylating) (rxn01634_c0), EC 4.2.1.41
   H+ + 5-Dehydro-4-deoxy-D-glucarate -> H2O + CO2 + 2,5-Dioxopentanoate  (cytosol)